# Cellular respiration > oxidative phosphorylation > ATP synthase complex > membrane MF0 subcomplex > subunit b

Organism: Brassica oleracea
Source: MapMan bin assignment (PLAZA 5.0)

Genes assigned to this bin (4):
- BolC1t03447H
- BolC3t17989H
- BolSC28t60309H
- BolSC28t60365H

Identifier: 2.4.6.1.2
Parent bin: Cellular respiration > oxidative phosphorylation > ATP synthase complex > membrane MF0 subcomplex
